AGORA2 Bacillus licheniformis HRBL 15TDI7: Fructose and mannose metabolism
Organism: Bacillus licheniformis HRBL 15TDI7
11 reactions and 12 genes.

reaction | equation | compartment | EC | gene rule | PMID
FBA2: D-Fructose 1-Phosphate D-Glyceraldehyde-3-Phosphate-Lyase | D-Fructose 1-phosphate ⇌ Dihydroxyacetone phosphate + D-Glyceraldehyde | cytosol | 4.1.2.13 | Bacillus_licheniformis_HRBL_15TDI7__.RAST.CDS.4187 | -
RMPA: Rhamnulose-1-phosphate aldolase | L-Rhamnulose 1-phosphate ⇌ Dihydroxyacetone phosphate + (S)-lactaldehyde | cytosol | 4.1.2.19 | Bacillus_licheniformis_HRBL_15TDI7__.RAST.CDS.3835 and Bacillus_licheniformis_HRBL_15TDI7__.RAST.CDS.3835 | -
HEX4: Hexokinase (D-Mannose:ATP) | ATP + D-Mannose → ADP + H+ + D-Mannose 6-phosphate | cytosol | 2.7.1.1, 2.7.1.7 | - | -
MAN6PI: Mannose-6-Phosphate Isomerase | D-Mannose 6-phosphate ⇌ D-Fructose 6-phosphate | cytosol | 5.3.1.8 | Bacillus_licheniformis_HRBL_15TDI7__.RAST.CDS.4042 or Bacillus_licheniformis_HRBL_15TDI7__.RAST.CDS.2078 or Bacillus_licheniformis_HRBL_15TDI7__.RAST.CDS.1027 | -
M1PD: mannitol-1-phosphate 5-dehydrogenase | D-Mannitol 1-phosphate + NAD+ ⇌ D-Fructose 6-phosphate + H+ + NADH | cytosol | 1.1.1.17 | Bacillus_licheniformis_HRBL_15TDI7__.RAST.CDS.503 | -
SBTPD: sorbitol-6-phosphate dehydrogenase | NAD+ + D-Sorbitol 6-phosphate ⇌ D-Fructose 6-phosphate + H+ + NADH | cytosol | 1.1.1.140 | Bacillus_licheniformis_HRBL_15TDI7__.RAST.CDS.4087 | -
PMANM: Phosphomannomutase | D-Mannose 1-phosphate ⇌ D-Mannose 6-phosphate | cytosol | 5.4.2.8 | Bacillus_licheniformis_HRBL_15TDI7__.RAST.CDS.1001 | -
MANA4: Alpha-galactosidase (EC 3.2.1.22) | H2O + mannotriose (beta-1,4) ⇌ D-Galactose + Melibiose | cytosol | 3.2.1.22 | Bacillus_licheniformis_HRBL_15TDI7__.RAST.CDS.1164 | -
RMK: rhamnulokinase | ATP + L-Rhamnulose → ADP + H+ + L-Rhamnulose 1-phosphate | cytosol | 2.7.1.5 | Bacillus_licheniformis_HRBL_15TDI7__.RAST.CDS.3832 | -
XYLI2: xylose isomerase | D-glucose ⇌ D-Fructose | cytosol | 5.3.1.5 | Bacillus_licheniformis_HRBL_15TDI7__.RAST.CDS.4286 | -
HEX7: Hexokinase (D-Fructose:ATP) | ATP + D-Fructose → ADP + D-Fructose 6-phosphate + H+ | cytosol | 2.7.1.1, 2.7.1.4 | Bacillus_licheniformis_HRBL_15TDI7__.RAST.CDS.3798 | -